# Phenylalanine metabolism - Agromyces aureus
KEGG pathway agy00360
Organism: Agromyces aureus (Prokaryotes > Bacteria > Actinomycetota > Agromyces)
Derived from the reference map by orthology, which does not show that the pathway is active here.
Class: Metabolism > Amino acid metabolism

## Phenylacetate degradation, phenylaxetate => acetyl-CoA/succinyl-CoA (module M00878, partly present)
1) Phenylacetic acid => Phenylacetyl-CoA. ATP + Phenylacetic acid + CoA <=> AMP + Diphosphate + Phenylacetyl-CoA (R02539, EC 6.2.1.30). Catalysed by phenylacetate-CoA ligase: ATC03_17230.
2) Phenylacetyl-CoA => 2-(1,2-Epoxy-1,2-dihydrophenyl)acetyl-CoA. Phenylacetyl-CoA + Oxygen + NADPH + H+ <=> 2-(1,2-Epoxy-1,2-dihydrophenyl)acetyl-CoA + H2O + NADP+ (R09838, EC 1.14.13.149). Catalysed by ring-1,2-phenylacetyl-CoA epoxidase subunit PaaA: ATC03_17220; ring-1,2-phenylacetyl-CoA epoxidase subunit PaaB: ATC03_17215; ring-1,2-phenylacetyl-CoA epoxidase subunit PaaC: ATC03_17210; ring-1,2-phenylacetyl-CoA epoxidase subunit PaaD: ATC03_17205; ring-1,2-phenylacetyl-CoA epoxidase subunit PaaE: ATC03_17200.
3) 2-(1,2-Epoxy-1,2-dihydrophenyl)acetyl-CoA <=> 2-Oxepin-2(3H)-ylideneacetyl-CoA (R09837, EC 5.3.3.18). Catalysed by 2-(1,2-epoxy-1,2-dihydrophenyl)acetyl-CoA isomerase: ATC03_18285.
4) 2-Oxepin-2(3H)-ylideneacetyl-CoA => 3-Oxo-5,6-dehydrosuberyl-CoA semialdehyde. 2-Oxepin-2(3H)-ylideneacetyl-CoA + H2O <=> 3-Oxo-5,6-dehydrosuberyl-CoA semialdehyde (R09836, EC 3.3.2.12). Catalysed by oxepin-CoA hydrolase / 3-oxo-5,6-dehydrosuberyl-CoA semialdehyde dehydrogenase: ATC03_17245.
5) 3-Oxo-5,6-dehydrosuberyl-CoA semialdehyde => 3-Oxo-5,6-dehydrosuberyl-CoA. 3-Oxo-5,6-dehydrosuberyl-CoA semialdehyde + NADP+ + H2O <=> 3-Oxo-5,6-dehydrosuberyl-CoA + NADPH + H+ (R09820, EC 1.2.1.91). Catalysed by oxepin-CoA hydrolase / 3-oxo-5,6-dehydrosuberyl-CoA semialdehyde dehydrogenase: ATC03_17245.
6) 3-Oxo-5,6-dehydrosuberyl-CoA => 5-Carboxy-2-pentenoyl-CoA. 3-Oxo-5,6-dehydrosuberyl-CoA + CoA <=> 5-Carboxy-2-pentenoyl-CoA + Acetyl-CoA (R09839, EC 2.3.1.223). Catalysed by 2-(1,2-epoxy-1,2-dihydrophenyl)acetyl-CoA isomerase: ATC03_18285.
7) 5-Carboxy-2-pentenoyl-CoA => (3S)-3-Hydroxyadipyl-CoA. Reaction R06942. No gene is listed for this step.
8) (3S)-3-Hydroxyadipyl-CoA => 3-Oxoadipyl-CoA. (3S)-3-Hydroxyadipyl-CoA + NAD+ <=> 3-Oxoadipyl-CoA + NADH + H+ (R06941, EC 1.1.1.157, 1.1.1.35). Catalysed by 3-hydroxyacyl-CoA dehydrogenase: ATC03_16440; 3-hydroxybutyryl-CoA dehydrogenase: ATC03_16440, ATC03_17250.
9) 3-Oxoadipyl-CoA => Succinyl-CoA. Reaction R00829. No gene is listed for this step.

## Further reactions
trans-Cinnamate => cis-3-(3-Carboxyethenyl)-3,5-cyclohexadiene-1,2-diol. trans-Cinnamate + Oxygen + NADH + H+ <=> cis-3-(3-Carboxyethenyl)-3,5-cyclohexadiene-1,2-diol + NAD+ (R06783, EC 1.14.12.19). Catalysed by 3-phenylpropionate/trans-cinnamate dioxygenase ferredoxin reductase component: ATC03_06320; 3-phenylpropionate/trans-cinnamate dioxygenase ferredoxin component: ATC03_09780.
2-Hydroxy-2,4-pentadienoate => 4-Hydroxy-2-oxopentanoate. 2-Hydroxy-2,4-pentadienoate + H2O <=> 4-Hydroxy-2-oxopentanoate (R02601, EC 4.2.1.80). Catalysed by 2-keto-4-pentenoate hydratase: ATC03_02595.
4-Hydroxy-2-oxopentanoate => Acetaldehyde. Acetaldehyde + Pyruvate <=> 4-Hydroxy-2-oxopentanoate (R00750, EC 4.1.3.39). Catalysed by 4-hydroxy 2-oxovalerate aldolase: ATC03_02585.
Acetaldehyde <=> Acetyl-CoA. Acetaldehyde + CoA + NAD+ <=> Acetyl-CoA + NADH + H+ (R00228, EC 1.2.1.10). Catalysed by acetaldehyde dehydrogenase: ATC03_02590.
Phenylpropanoate => cis-3-(Carboxy-ethyl)-3,5-cyclo-hexadiene-1,2-diol. Phenylpropanoate + Oxygen + NADH + H+ <=> cis-3-(Carboxy-ethyl)-3,5-cyclo-hexadiene-1,2-diol + NAD+ (R06782, EC 1.14.12.19). Catalysed by 3-phenylpropionate/trans-cinnamate dioxygenase ferredoxin reductase component: ATC03_06320; 3-phenylpropionate/trans-cinnamate dioxygenase ferredoxin component: ATC03_09780.
Phenylacetyl-CoA => Phenylacetic acid. Phenylacetyl-CoA + H2O <=> Phenylacetic acid + CoA (R09840, EC 3.1.2.-). Catalysed by acyl-CoA thioesterase: ATC03_17225.
Phenylpyruvate <=> L-Phenylalanine. L-Phenylalanine + 2-Oxoglutarate <=> Phenylpyruvate + L-Glutamate (R00694, EC 2.6.1.1, 2.6.1.9). Catalysed by aspartate aminotransferase: ATC03_02800; histidinol-phosphate aminotransferase: ATC03_12600, ATC03_19415.
2-Phenylacetamide => Phenylacetic acid. 2-Phenylacetamide + H2O <=> Phenylacetic acid + Ammonia (R02540, EC 3.5.1.4). Catalysed by amidase: ATC03_13710, ATC03_16995.
Phenethylamine <=> Phenylacetaldehyde. Phenethylamine + Oxygen + H2O <=> Phenylacetaldehyde + Ammonia + Hydrogen peroxide (R02613, EC 1.4.3.21). Catalysed by primary-amine oxidase: ATC03_00980, ATC03_14675.
